Rwdd2b
Organism: Mus musculus (translated from human by orthology)
Evidence: text mining, prediction, high-throughput screens or automatic expansion of pathway diagrams; not curated as such by hand
Identifier: Q99M03
Protein name: RWD domain-containing protein 2B

Text-mined or predicted regulation:
1. Transcription factors without a cited paper, each regulates transcription of Rwdd2b: Ets1, Tfap2c, Znf263 [PAZAR, DoRothEA confidence D]